Glycogen Storage Disease Type 1A (GSD1A) or Von Gierke Disease (SMP0120488, PW121742)

Organism: Mus musculus
Category: Metabolite Pathway / Disease

Summary:
Glycogen storage disease type 1A (GSD1A), or von Gierke disease, is caused by a defect in the G6PC gene which codes for Glucose-6-phosphatase. Glucose-6-phosphatase hydrolyzes glucose-6-phosphate to glucose and is responsible for the regulation of blood glucose level. A defect in this enzyme results in accumulation of glycogen in affected tissues, like liver and kidney; decreased glucose level; and accumulation of lactate. Glycogen storage disease type 1A causes clinically significant end-organ disease with significant morbidity. Usually it presents in childhood. Symptoms include seizures, irritability, pallor, hypotonia, tremors, loss of consciousness, apnea and hepatomegaly. There is no cure for glycogen storage disease type 1A. Diet therapy can help to prevent hypoglycemia and reduce the symptoms. Liver transplantation may be indicated in cases of hepatic malignancy.

Proteins:
Alpha-enolase (Eno1, P17182); Phosphoenolpyruvate carboxykinase [GTP], mitochondrial (Pck2, Q8BH04); Mitochondrial glutamate carrier 2 (Slc25a18, Q9DB41); Phosphoglycerate mutase 1 (Pgam1, Q9DBJ1); Pantothenate kinase 4 (Pank4, Q80YV4); Bisphosphoglycerate mutase (Bpgm, P15327); CAD protein (Cad, B2RQC6); Malate dehydrogenase, mitochondrial (Mdh2, P08249); Glyceraldehyde-3-phosphate dehydrogenase, testis-specific (Gapdhs, Q64467); Triosephosphate isomerase (Tpi1, P17751); Glucose-6-phosphatase 3 (G6pc3, Q6NSQ9); Fructose-bisphosphate aldolase B (Aldob, Q91Y97); Aldose 1-epimerase (Galm, Q8K157); Glucose-6-phosphate isomerase (Gpi, Q8C675); Proton myo-inositol cotransporter (Slc2a13, Q3UHK1); Hexokinase-1 (Hk1, P17710); Mitochondrial pyruvate carrier 1 (Mpc1, P63030); Fructose-1,6-bisphosphatase isozyme 2 (Fbp2, Q9JK07)

Metabolites:
2,3-Diphosphoglyceric acid; 2-Phospho-D-glyceric acid; 3-Phosphoglyceric acid; Adenosine diphosphate; Adenosine triphosphate; Carbon dioxide; D-Glucose; D-Glyceraldehyde 3-phosphate; Dihydroxyacetone phosphate; Fructose 1,6-bisphosphate; Fructose 6-phosphate; Glucose 1-phosphate; Glucose 6-phosphate; Glyceric acid 1,3-biphosphate; Guanosine diphosphate; Guanosine triphosphate; Hydrogen Ion; Hydrogen carbonate; L-Lactic acid; Malic acid; NAD; NADH; Oxalacetic acid; Oxoglutaric acid; Phosphate; Phosphoenolpyruvic acid; Phosphoric acid; Pyruvic acid; Water; α-D-Glucose; β-D-Glucose; β-D-Glucose 6-phosphate

Reactions and transport:
1. Transport: Phosphate [Endoplasmic Reticulum] => Phosphate [Cytosol]
2. Transport: Malic acid [Mitochondrial Matrix] + Oxoglutaric acid [Mitochondrial Intermembrane Space] => Malic acid [Mitochondrial Intermembrane Space] + Oxoglutaric acid [Mitochondrial Matrix]; transporter: Mitochondrial glutamate carrier 2 (Slc25a18)
3. NAD [Mitochondrion] + Malic acid [Mitochondrion] <=> Oxalacetic acid [Cytosol] + Hydrogen Ion [Cytosol] + NADH [Cytosol]; catalysed by Malate dehydrogenase, mitochondrial (Mdh2) in Cytosol; EC 1.1.1.37
4. Oxalacetic acid + Guanosine triphosphate <=> Guanosine diphosphate + Carbon dioxide + Phosphoenolpyruvic acid; catalysed by Phosphoenolpyruvate carboxykinase [GTP], mitochondrial (Pck2); EC 4.1.1.32; in Cytosol
5. Transport: Phosphoenolpyruvic acid [Cytosol] => Phosphoenolpyruvic acid [Mitochondrial Matrix]
6. Fructose 1,6-bisphosphate <=> Dihydroxyacetone phosphate + D-Glyceraldehyde 3-phosphate; catalysed by Fructose-bisphosphate aldolase A (Aldob); EC 4.1.2.13; in Cytosol
7. Dihydroxyacetone phosphate <=> D-Glyceraldehyde 3-phosphate; catalysed by Triosephosphate isomerase (Tpi1); EC 5.3.1.1; in Cytosol
8. NAD + Phosphoric acid + D-Glyceraldehyde 3-phosphate <=> NADH + Glyceric acid 1,3-biphosphate; catalysed by Glyceraldehyde-3-phosphate dehydrogenase (Gapdhs); in Cytosol
9. Glyceric acid 1,3-biphosphate <=> 2,3-Diphosphoglyceric acid; catalysed by Bisphosphoglycerate mutase (Pgam1); in Cytosol
10. 2,3-Diphosphoglyceric acid + Water <=> Phosphate + 3-Phosphoglyceric acid; catalysed by Bisphosphoglycerate mutase (Bpgm); in Cytosol
11. 3-Phosphoglyceric acid <=> 2-Phospho-D-glyceric acid; catalysed by Bisphosphoglycerate mutase (Bpgm); in Cytosol
12. 2-Phospho-D-glyceric acid <=> Phosphoenolpyruvic acid + Water; catalysed by Alpha-enolase (Eno1); EC 4.2.1.11; in Cytosol
13. Adenosine triphosphate + 3-Phosphoglyceric acid => Adenosine diphosphate + Glyceric acid 1,3-biphosphate; catalysed by Pantothenate kinase 1 (Pank4); EC 2.7.1.33; in Cytosol
14. 2,3-Diphosphoglyceric acid + Water <=> Phosphate + 3-Phosphoglyceric acid; catalysed by Bisphosphoglycerate mutase (Pgam1); in Cytosol
15. Fructose 1,6-bisphosphate + Water => Phosphate + Fructose 6-phosphate; catalysed by Fructose-1,6-bisphosphatase 1 (Fbp2); EC 3.1.3.11; in Cytosol
16. Fructose 6-phosphate <=> Glucose 6-phosphate; catalysed by Glucose-6-phosphate isomerase (Gpi); EC 5.3.1.9; in Cytosol
17. Transport: Glucose 6-phosphate [Cytosol] => Glucose 6-phosphate [Endoplasmic Reticulum]
18. Glucose 6-phosphate + Water <=> Phosphate + D-Glucose; catalysed by Glucose-6-phosphatase 3 (G6pc3); EC 3.1.3.9; in Cytosol
19. Transport: D-Glucose [Cytosol] => D-Glucose; transporter: Proton myo-inositol cotransporter (Slc2a13)
20. α-D-Glucose <=> β-D-Glucose; catalysed by Aldose 1-epimerase (Galm); EC 5.1.3.3; in Cytosol
21. Adenosine triphosphate + β-D-Glucose => Adenosine diphosphate + β-D-Glucose 6-phosphate; catalysed by Hexokinase-1 (Hk1); EC 2.7.1.1; in Cytosol
22. β-D-Glucose 6-phosphate <=> Fructose 6-phosphate; catalysed by Glucose-6-phosphate isomerase (Gpi); EC 5.3.1.9; in Cytosol
23. Glucose 1-phosphate + Water => Phosphate + D-Glucose; catalysed by Glucose-6-phosphatase 3 (G6pc3); EC 3.1.3.9; in Cytosol
24. Adenosine triphosphate + α-D-Glucose => Glucose 6-phosphate + Adenosine diphosphate; catalysed by Hexokinase-1 (Hk1); EC 2.7.1.1; in Cytosol
25. Glucose 1-phosphate <=> Glucose 6-phosphate; EC 5.4.2.2; in Cytosol
26. NAD + L-Lactic acid <=> Pyruvic acid + Hydrogen Ion + NADH; EC 1.1.1.27; in Cytosol
27. Transport: Pyruvic acid [Cytosol] => Pyruvic acid [Mitochondrial Matrix]; transporter: Mitochondrial pyruvate carrier 1 (Mpc1)
28. Adenosine triphosphate + Hydrogen carbonate + Pyruvic acid => Adenosine diphosphate + Phosphate + Oxalacetic acid; catalysed by Pyruvate carboxylase, mitochondrial (Cad); EC 6.4.1.1; in Mitochondrion

Linked pathways:
Thiamine Metabolism (SMP0000076) via D-Glyceraldehyde 3-phosphate, Phosphoenolpyruvic acid; Pentose Phosphate Pathway (SMP0000031) via D-Glucose, D-Glyceraldehyde 3-phosphate; Glycerolipid Metabolism (SMP0000039) via D-Glyceraldehyde 3-phosphate, 3-Phosphoglyceric acid; Galactose Metabolism (SMP0000043) via D-Glyceraldehyde 3-phosphate, D-Glucose; Alanine Metabolism (SMP0000055) via Pyruvic acid; Starch and Sucrose Metabolism (SMP0000058) via Glucose 1-phosphate; Aspartate Metabolism (SMP0000067) via Pyruvic acid; Fructose and Mannose Degradation (SMP0000064) via D-Glyceraldehyde 3-phosphate, Fructose 6-phosphate; Pyruvate Metabolism (SMP0000060) via Pyruvic acid; Phenylalanine and Tyrosine Metabolism (SMP0000008) via Phosphoenolpyruvic acid; Tyrosine Metabolism (SMP0000006) via Pyruvic acid; Nucleotide Sugars Metabolism (SMP0000010) via Glucose 1-phosphate; Propanoate Metabolism (SMP0000016) via L-Lactic acid; Pantothenate and CoA Biosynthesis (SMP0000027) via Pyruvic acid

References:
PMID 23294025, PMID 19581879, PMID 8640227, PMID 8407995, PMID 16141072, PMID 19468303, PMID 15489334, PMID 3764429